DNA replication in Acetobacter oryzoeni

Class: Genetic information processing. Proteins placed by automatic annotation (unreviewed entries).

Member: ribonucleoside-diphosphate reductase (EC 1.17.4.1). Genes: EOV40_004860 (A0A5B9GFY3), EOV40_004865 (A0A5B9GHS4)
  a 2'-deoxyribonucleoside 5'-diphosphate + [thioredoxin]-disulfide + H2O = a ribonucleoside 5'-diphosphate + [thioredoxin]-dithiol [RHEA:23252]
